Menaquinone biosynthesis in Neomoorella humiferrea

Class: Quinol/quinone metabolism. Proteins placed by automatic annotation (unreviewed entries).

Sub-pathway: menaquinol from 1,4-dihydroxy-2-naphthoate
Step 2 of 2: demethylmenaquinone methyltransferase (EC 2.1.1.163). Genes: ubiE_3 (MOHU_17000, A0A2T0AQ42)
  a 2-demethylmenaquinol + S-adenosyl-L-methionine = a menaquinol + S-adenosyl-L-homocysteine + H(+) [RHEA:42640]

Not placed at a step:
Member: aminodeoxyfutalosine synthase (EC 2.5.1.120). Genes: mqnE_1 (MOHU_03800, A0A2T0AVZ0)
  3-[(1-carboxyvinyl)-oxy]benzoate + S-adenosyl-L-methionine + H2O = 6-amino-6-deoxyfutalosine + hydrogencarbonate + L-methionine + H(+) [RHEA:33075]
Member: cyclic dehypoxanthinyl futalosine synthase (EC 1.21.98.1). Genes: mqnE_2 (MOHU_03820, A0A2T0AVV9)
  dehypoxanthine futalosine + S-adenosyl-L-methionine = cyclic dehypoxanthinylfutalosinate + 5'-deoxyadenosine + L-methionine + H(+) [RHEA:33083]
Member: chorismate dehydratase (EC 4.2.1.151). Genes: mqnA (MOHU_03810, A0A2T0AVZ3)
  chorismate = 3-[(1-carboxyvinyl)-oxy]benzoate + H2O [RHEA:40051]
